One subsystem of Aeromonas_bestiarum_S27_bc27__testmultiplegenomes_RAST_fbamodel_SEED_model (TheMEMOLab/SalmonMicrobialGenomeAtlas_SMGA), a genome-scale metabolic model of Aeromonas bestiarum: 21 reactions and 20 genes.
The model file names no subsystems; reactions are grouped by the subsystem or pathway that their identifiers have in BiGG, VMH, KEGG or MetaCyc, so a group may be only a fragment of its pathway.

- Acetyl-CoA + L-Serine => CoA + O-Acetyl-L-serine in the cytosol_0. acetyl CoA L serine O acetyltransferase (EC 2.3.1.30), encoded by Aeromonas_bestiarum_S27_bc27__testmultiplegenomes.RAST.CDS.2984.
- H2S + O-Acetyl-L-serine => Acetate + L-Cysteine in the cytosol_0. O3 acetyl L serine hydrogen sulfide 2 amino 2 carboxyethyltransferase (EC 2.5.1.47, 2.5.1.65), encoded by Aeromonas_bestiarum_S27_bc27__testmultiplegenomes.RAST.CDS.4570 or Aeromonas_bestiarum_S27_bc27__testmultiplegenomes.RAST.CDS.4465.
- L-Cysteine + O-Acetyl-L-homoserine <=> Acetate + H+ + Cystathionine in the cytosol_0. O-Acetyl-L-homoserine succinate-lyase (adding cysteine) (EC 2.5.1.48), encoded by Aeromonas_bestiarum_S27_bc27__testmultiplegenomes.RAST.CDS.3695.
- H2S2O3 + O-Acetyl-L-serine <=> Acetate + H+ + S-sulfocysteine in the cytosol_0. O3-Acetyl-L-serine acetate-lyase (adding hydrogen sulfide) (EC 2.5.1.47, 2.5.1.48), encoded by Aeromonas_bestiarum_S27_bc27__testmultiplegenomes.RAST.CDS.4570.
- L-Cysteine + O-Acetyl-L-homoserine <=> Acetate + H+ + (2R)-2-azaniumyl-4-{[(2R)-2-azaniumyl-2-carboxylatoethyl]sulfanyl}butanoate in the cytosol_0. RXN-721, encoded by Aeromonas_bestiarum_S27_bc27__testmultiplegenomes.RAST.CDS.3695.
- L-Cysteine + O-Succinyl-L-homoserine <=> Succinate + H+ + (2R)-2-azaniumyl-4-{[(2R)-2-azaniumyl-2-carboxylatoethyl]sulfanyl}butanoate in the cytosol_0. O Succinyl L homoserine succinate lyase adding cysteine (EC 2.5.1.48, 4.2.99.9), encoded by Aeromonas_bestiarum_S27_bc27__testmultiplegenomes.RAST.CDS.3695 or Aeromonas_bestiarum_S27_bc27__testmultiplegenomes.RAST.CDS.2664.
- 2-Oxoglutarate + L-Cysteine <=> L-Glutamate + Mercaptopyruvate in the cytosol_0. L-Cysteine:2-oxoglutarate aminotransferase (EC 2.6.1.1, 2.6.1.3), encoded by Aeromonas_bestiarum_S27_bc27__testmultiplegenomes.RAST.CDS.1379 or Aeromonas_bestiarum_S27_bc27__testmultiplegenomes.RAST.CDS.2544 or Aeromonas_bestiarum_S27_bc27__testmultiplegenomes.RAST.CDS.2362.
- H2O + S-Adenosyl-homocysteine <=> Adenine + S-Ribosylhomocysteine in the cytosol_0. S-Adenosyl-L-homocysteine homocysteinylribohydrolase (EC 3.2.2.9), encoded by Aeromonas_bestiarum_S27_bc27__testmultiplegenomes.RAST.CDS.92.
- H2O + 5-Methylthioadenosine <=> Adenine + 5-Methylthio-D-ribose in the cytosol_0. Methylthioadenosine methylthioribohydrolase (EC 3.2.2.16, 3.2.2.9), encoded by Aeromonas_bestiarum_S27_bc27__testmultiplegenomes.RAST.CDS.92 and Aeromonas_bestiarum_S27_bc27__testmultiplegenomes.RAST.CDS.92.
- H2S + O-Acetyl-L-homoserine => Acetate + Homocysteine in the cytosol_0. O acetyl L homoserine hydrogen sulfide S 3 amino 3 carboxypropyltransferase (EC 2.5.1.49, 4.2.99.10), encoded by Aeromonas_bestiarum_S27_bc27__testmultiplegenomes.RAST.CDS.2664.
- Homocysteine + 5-Methyltetrahydropteroyltri-L-glutamate <=> L-Methionine + Tetrahydropteroyltri-L-glutamate in the cytosol_0. 5 Methyltetrahydropteroyltri L glutamate L homocysteine S methyltransferase (EC 2.1.1.14), encoded by Aeromonas_bestiarum_S27_bc27__testmultiplegenomes.RAST.CDS.1091.
- H2O + ATP + L-Methionine => Phosphate + PPi + S-Adenosyl-L-methionine + H+ in the cytosol_0. ATP L methionine S adenosyltransferase (EC 2.5.1.6), encoded by Aeromonas_bestiarum_S27_bc27__testmultiplegenomes.RAST.CDS.4357.
- H2O + L-Methionine + trdox <=> L-Methionine S-oxide + trdrd in the cytosol_0. L-methionine:oxidized-thioredoxin S-oxidoreductase (EC 1.8.4.13, 1.8.4.14), encoded by (Aeromonas_bestiarum_S27_bc27__testmultiplegenomes.RAST.CDS.4617 or Aeromonas_bestiarum_S27_bc27__testmultiplegenomes.RAST.CDS.404) or Aeromonas_bestiarum_S27_bc27__testmultiplegenomes.RAST.CDS.772.
- H2S2O3 + O-Acetyl-L-homoserine + trdrd => Acetate + H+ + Sulfite + Homocysteine + trdox in the cytosol_0. O acetyl L homoserine acetate lyase L homocysteine forming, encoded by Aeromonas_bestiarum_S27_bc27__testmultiplegenomes.RAST.CDS.2664.
- Homocysteine + 5-Methyltetrahydrofolate <=> L-Methionine + Tetrahydrofolate in the cytosol_0. 5-Methyltetrahydrofolate:L-homocysteine S-methyltransferase (EC 2.1.1.13), encoded by Aeromonas_bestiarum_S27_bc27__testmultiplegenomes.RAST.CDS.2745.
- H2O + L-Methionine <=> NH3 + 2-Oxobutyrate + MTTL in the cytosol_0. L methionine methanethiol lyase deaminating2 oxobutanoate forming (EC 4.4.1.11), encoded by Aeromonas_bestiarum_S27_bc27__testmultiplegenomes.RAST.CDS.1101.
- H2O + S-Adenosyl-homocysteine <=> Homocysteine + Adenosine in the cytosol_0. S-Adenosyl-L-homocysteine hydrolase (EC 3.3.1.1), encoded by Aeromonas_bestiarum_S27_bc27__testmultiplegenomes.RAST.CDS.4716.
- Putrescine + S-Adenosylmethioninamine => H+ + 5-Methylthioadenosine + Spermidine in the cytosol_0. S-Adenosylmethioninamine:putrescine 3-aminopropyltransferase (EC 2.5.1.16), encoded by Aeromonas_bestiarum_S27_bc27__testmultiplegenomes.RAST.CDS.1300 or Aeromonas_bestiarum_S27_bc27__testmultiplegenomes.RAST.CDS.2899.
- Succinyl-CoA + L-Homoserine => CoA + O-Succinyl-L-homoserine in the cytosol_0. Succinyl-CoA:L-homoserine O-succinyltransferase (EC 2.3.1.46), encoded by Aeromonas_bestiarum_S27_bc27__testmultiplegenomes.RAST.CDS.2681.
- H2S + O-Succinyl-L-homoserine => Succinate + Homocysteine in the cytosol_0. O4 succinyl L homoserine hydrogen sulfide S 3 amino 3 carboxypropyltransferase (EC 2.5.1.-, 2.5.1.48), encoded by Aeromonas_bestiarum_S27_bc27__testmultiplegenomes.RAST.CDS.3695 or Aeromonas_bestiarum_S27_bc27__testmultiplegenomes.RAST.CDS.2664.
- H2O + O-Succinyl-L-homoserine => NH3 + Succinate + H+ + 2-Oxobutyrate in the cytosol_0. O Succinyl L homoserine succinate lyase deaminating 2 oxobutanoate forming (EC 2.5.1.48, 4.3.1.-), encoded by Aeromonas_bestiarum_S27_bc27__testmultiplegenomes.RAST.CDS.3695.

Genes: Aeromonas_bestiarum_S27_bc27__testmultiplegenomes.RAST.CDS.2984, Aeromonas_bestiarum_S27_bc27__testmultiplegenomes.RAST.CDS.92, Aeromonas_bestiarum_S27_bc27__testmultiplegenomes.RAST.CDS.4570, Aeromonas_bestiarum_S27_bc27__testmultiplegenomes.RAST.CDS.4465, Aeromonas_bestiarum_S27_bc27__testmultiplegenomes.RAST.CDS.3695, Aeromonas_bestiarum_S27_bc27__testmultiplegenomes.RAST.CDS.2664, Aeromonas_bestiarum_S27_bc27__testmultiplegenomes.RAST.CDS.1091, Aeromonas_bestiarum_S27_bc27__testmultiplegenomes.RAST.CDS.4357, Aeromonas_bestiarum_S27_bc27__testmultiplegenomes.RAST.CDS.1379, Aeromonas_bestiarum_S27_bc27__testmultiplegenomes.RAST.CDS.2544, Aeromonas_bestiarum_S27_bc27__testmultiplegenomes.RAST.CDS.2362, Aeromonas_bestiarum_S27_bc27__testmultiplegenomes.RAST.CDS.4617, Aeromonas_bestiarum_S27_bc27__testmultiplegenomes.RAST.CDS.404, Aeromonas_bestiarum_S27_bc27__testmultiplegenomes.RAST.CDS.772, Aeromonas_bestiarum_S27_bc27__testmultiplegenomes.RAST.CDS.1101, Aeromonas_bestiarum_S27_bc27__testmultiplegenomes.RAST.CDS.2745, Aeromonas_bestiarum_S27_bc27__testmultiplegenomes.RAST.CDS.1300, Aeromonas_bestiarum_S27_bc27__testmultiplegenomes.RAST.CDS.2899, Aeromonas_bestiarum_S27_bc27__testmultiplegenomes.RAST.CDS.4716, Aeromonas_bestiarum_S27_bc27__testmultiplegenomes.RAST.CDS.2681

Subsystem: Cysteine and methionine metabolism